One subsystem of AGORA2 Exiguobacterium marinum ERR2221224, a genome-scale metabolic model of Exiguobacterium marinum ERR2221224, version 2.01: 15 reactions and 12 genes.

reaction | equation | compartment | EC | gene rule | PMID
L-aspartate oxidase | L-aspartate + H2O + O2 => Hydrogen peroxide + Ammonium + Oxaloacetate | cytosol | 1.4.3.16 | ERR2221224.contigs.RAST.CDS.1498 | -
L-aspartate oxidase | L-aspartate + Fumarate => H+ + Iminoaspartate + Succinate | cytosol | 1.4.3.16 | - | -
quinolinate synthase | Dihydroxyacetone phosphate + Iminoaspartate => 2 H2O + phosphate + quinolinate(2-) | cytosol | 4.1.99.- | ERR2221224.contigs.RAST.CDS.1500 | -
Nicotinate-Nucleotide Diphosphorylase (Carboxylating) | 2 H+ + 5-Phospho-alpha-D-ribose 1-diphosphate + quinolinate(2-) => CO2 + Nicotinate D-ribonucleotide + Diphosphate | cytosol | 2.4.2.19 | ERR2221224.contigs.RAST.CDS.1499 | -
Nicotinate-Nucleotide Adenylyltransferase | ATP + H+ + Nicotinate D-ribonucleotide => Deamino-NAD+ + Diphosphate | cytosol | 2.7.7.1, 2.7.7.18 | ERR2221224.contigs.RAST.CDS.2047 | -
NAD synthase (nh3) | ATP + Deamino-NAD+ + Ammonium => AMP + H+ + NAD+ + Diphosphate | cytosol | 6.3.1.5, 6.3.5.1 | ERR2221224.contigs.RAST.CDS.1279 | -
Nicotinate-nucleotide dimethylbenzimidazole phosphoribosyltransferase | 5,6-Dimethylbenzimidazole + Nicotinate D-ribonucleotide => N1-(5-Phospho-alpha-D-ribosyl)-5,6-dimethylbenzimidazole + H+ + Nicotinate | cytosol | 2.4.2.21 | - | -
NAPRTase | H+ + Nicotinate + 5-Phospho-alpha-D-ribose 1-diphosphate => Nicotinate D-ribonucleotide + Diphosphate | cytosol | 2.4.2.11 | ERR2221224.contigs.RAST.CDS.121 | -
Nicotinate D-Ribonucleotide Phosphohydrolase | H2O + Nicotinate D-ribonucleotide => Nicotinate D-ribonucleoside + phosphate | cytosol | 3.1.3.-, 3.1.3.5 | ERR2221224.contigs.RAST.CDS.2378 | -
nucleotide phosphatase | H+ + Nicotinate + alpha-D-Ribose 1-phosphate <=> Nicotinate D-ribonucleoside + phosphate | cytosol | 2.4.2.1 | ERR2221224.contigs.RAST.CDS.2841 or ERR2221224.contigs.RAST.CDS.52 | -
L-aspartate oxidase | L-aspartate + O2 => Hydrogen peroxide + H+ + Iminoaspartate | cytosol | 1.4.3.16 | ERR2221224.contigs.RAST.CDS.1498 | -
NAD Kinase | ATP + NAD+ => ADP + H+ + NADP+ | cytosol | 2.7.1.23 | ERR2221224.contigs.RAST.CDS.1257 or ERR2221224.contigs.RAST.CDS.2928 | -
NAD kinase (dTTP) | dTTP + NAD+ => dTDP + H+ + NADP+ | cytosol | 2.7.1.23 | ERR2221224.contigs.RAST.CDS.2928 or ERR2221224.contigs.RAST.CDS.1257 | -
Purine-Nucleoside Phosphorylase | phosphate + N-Ribosylnicotinamide <=> H+ + Nicotinamide + alpha-D-Ribose 1-phosphate | cytosol | 2.4.2.-, 2.4.2.1 | ERR2221224.contigs.RAST.CDS.2841 or ERR2221224.contigs.RAST.CDS.52 | -
nicotinamidase | H2O + Nicotinamide => Nicotinate + Ammonium | cytosol | 3.5.1.19 | ERR2221224.contigs.RAST.CDS.120 | -

Subsystem: NAD metabolism